Pathway: Carotenoid biosynthesis - Comamonas resistens
KEGG pathway crj00906
Organism: Comamonas resistens (Prokaryotes > Bacteria > Betaproteobacteria > Comamonas)
Derived from the reference map by orthology, which does not show that the pathway is active here.
Class: Metabolism > Metabolism of terpenoids and polyketides

[Reactions]
- Geranylgeranyl diphosphate => Prephytoene diphosphate. 2 Geranylgeranyl diphosphate <=> Diphosphate + Prephytoene diphosphate (R02065, EC 2.5.1.32). Catalysed by 15-cis-phytoene synthase: hpnD (QMY55_06705).
- Prephytoene diphosphate => 15-cis-Phytoene. Prephytoene diphosphate <=> Diphosphate + 15-cis-Phytoene (R04218, EC 2.5.1.32). Catalysed by 15-cis-phytoene synthase: hpnD.
- Prephytoene diphosphate => 15-cis-Phytoene. Prephytoene diphosphate <=> all-trans-Phytoene + Diphosphate (R07270, EC 2.5.1.32). Catalysed by 15-cis-phytoene synthase: hpnD.
